Carbon fixation in photosynthetic organisms - Marinobacter salinus
KEGG pathway msq00710
Organism: Marinobacter salinus (Prokaryotes > Bacteria > other Gammaproteobacteria > Marinobacter)
Derived from the reference map by orthology, which does not show that the pathway is active here.
Class: Metabolism > Energy metabolism

Reductive pentose phosphate cycle (Calvin cycle) (module M00165, partly present)
1. CO2 + D-Ribulose 1,5-bisphosphate => 3-Phospho-D-glycerate. Reaction R00024. No gene is listed for this step.
2. 3-Phospho-D-glycerate => 3-Phospho-D-glyceroyl phosphate. ATP + 3-Phospho-D-glycerate <=> ADP + 3-Phospho-D-glyceroyl phosphate (R01512, EC 2.7.2.3). Catalysed by phosphoglycerate kinase: BKP64_00295.
3. 3-Phospho-D-glyceroyl phosphate => D-Glyceraldehyde 3-phosphate. D-Glyceraldehyde 3-phosphate + Orthophosphate + NAD+ <=> 3-Phospho-D-glyceroyl phosphate + NADH + H+ (R01061, EC 1.2.1.12). Catalysed by glyceraldehyde 3-phosphate dehydrogenase (phosphorylating): BKP64_03145, BKP64_04240.
4. D-Glyceraldehyde 3-phosphate <=> Glycerone phosphate (R01015, EC 5.3.1.1). Catalysed by triosephosphate isomerase (TIM): BKP64_18290.
5. D-Glyceraldehyde 3-phosphate + Glycerone phosphate => D-Fructose 1,6-bisphosphate. D-Fructose 1,6-bisphosphate <=> Glycerone phosphate + D-Glyceraldehyde 3-phosphate (R01068, EC 4.1.2.13). Catalysed by fructose-bisphosphate aldolase, class I: BKP64_07250; fructose-bisphosphate aldolase, class II: BKP64_00300.
6. D-Fructose 1,6-bisphosphate => D-Fructose 6-phosphate. Reaction R00762. No gene is listed for this step.
7. D-Fructose 6-phosphate + D-Glyceraldehyde 3-phosphate <=> D-Erythrose 4-phosphate + D-Xylulose 5-phosphate (R01067, EC 2.2.1.1). Catalysed by transketolase: BKP64_00285.
8. D-Erythrose 4-phosphate + Glycerone phosphate => Sedoheptulose 1,7-bisphosphate. Sedoheptulose 1,7-bisphosphate <=> Glycerone phosphate + D-Erythrose 4-phosphate (R01829, EC 4.1.2.13). Catalysed by fructose-bisphosphate aldolase, class I: BKP64_07250; fructose-bisphosphate aldolase, class II: BKP64_00300.
9. From the product of step 7: D-Erythrose 4-phosphate + D-Fructose 6-phosphate => Sedoheptulose 7-phosphate + D-Glyceraldehyde 3-phosphate. Sedoheptulose 7-phosphate + D-Glyceraldehyde 3-phosphate <=> D-Erythrose 4-phosphate + D-Fructose 6-phosphate (R08575, EC 2.2.1.2). Catalysed by transaldolase: BKP64_04190, BKP64_03210.
10. From the product of step 8: Sedoheptulose 1,7-bisphosphate => Sedoheptulose 7-phosphate. Reaction R01845. No gene is listed for this step.
11. Sedoheptulose 7-phosphate + D-Glyceraldehyde 3-phosphate <=> D-Ribose 5-phosphate + D-Xylulose 5-phosphate (R01641, EC 2.2.1.1). Catalysed by transketolase: BKP64_00285.
12. D-Ribose 5-phosphate <=> D-Ribulose 5-phosphate (R01056, EC 5.3.1.6). Catalysed by ribose 5-phosphate isomerase A: BKP64_17635.
13. From the product of step 11: D-Xylulose 5-phosphate => D-Ribulose 5-phosphate. D-Ribulose 5-phosphate <=> D-Xylulose 5-phosphate (R01529, EC 5.1.3.1). Catalysed by ribulose-phosphate 3-epimerase: BKP64_17270.
14. D-Ribulose 5-phosphate => D-Ribulose 1,5-bisphosphate. ATP + D-Ribulose 5-phosphate <=> ADP + D-Ribulose 1,5-bisphosphate (R01523, EC 2.7.1.19). Catalysed by phosphoribulokinase: BKP64_17140.

C4-dicarboxylic acid cycle, phosphoenolpyruvate carboxykinase type (module M00170, partly present)
1. Phosphoenolpyruvate => Oxaloacetate. Orthophosphate + Oxaloacetate <=> H2O + Phosphoenolpyruvate + CO2 (R00345, EC 4.1.1.31). Catalysed by phosphoenolpyruvate carboxylase: BKP64_10225.
2. Oxaloacetate <=> L-Aspartate. Reaction R00355. No gene is listed for this step.
3. L-Aspartate <=> Oxaloacetate. Reaction R00355. No gene is listed for this step.
4. Oxaloacetate => Phosphoenolpyruvate. ATP + Oxaloacetate <=> ADP + Phosphoenolpyruvate + CO2 (R00341, EC 4.1.1.49). Catalysed by phosphoenolpyruvate carboxykinase (ATP): BKP64_16325.

Further reactions
(S)-Malate <=> Pyruvate + CO2. (S)-Malate + NADP+ <=> Pyruvate + CO2 + NADPH + H+ (R00216, EC 1.1.1.40). Catalysed by malate dehydrogenase (oxaloacetate-decarboxylating)(NADP+): BKP64_11975.
